Quinolate metabolism in Caenorhabditis remanei

Class: Secondary metabolite metabolism. Proteins placed by automatic annotation (unreviewed entries).

Member: aminocarboxymuconate-semialdehyde decarboxylase (EC 4.1.1.45). Genes: CRE_05899 (E3MNN3), CRE_05900 (E3MNN5), FL82_11704 (A0A261AAT8), FL82_11708 (A0A261ABI5)
  (2Z,4Z)-2-amino-3-carboxymuconate 6-semialdehyde + H(+) = 2-aminomuconate 6-semialdehyde + CO2 [RHEA:16557]
